One subsystem of EMBL GEMs Roseivivax lentus DSM 29430, a genome-scale metabolic model of Roseivivax lentus DSM 29430: 13 reactions and 17 genes.
The model file names no subsystems; reactions are grouped by the subsystem or pathway that their identifiers have in BiGG, VMH, KEGG or MetaCyc, so a group may be only a fragment of its pathway.

reaction | equation | compartment | EC | gene rule | PMID
Aspartate kinase | L-Aspartate + ATP ⇌ 4-Phospho-L-aspartate + ADP | cytosol | 2.7.2.4 | WP_076445153.1 or WP_076448793.1 | -
Aspartate-semialdehyde dehydrogenase | L-Aspartate 4-semialdehyde + NADP+ + Phosphate ⇌ 4-Phospho-L-aspartate + H+ + NADPH | cytosol | 1.2.1.11 | WP_076447848.1 | -
L-allo-threonine dehydrogenase | L-Allo-threonine + NADP+ ⇌ L-2-Amino-3-oxobutanoate + H+ + NADPH | cytosol | 1.1.1.381 | WP_076451011.1 | -
Homoserine dehydrogenase (NADPH) | L-Homoserine + NADP+ ⇌ L-Aspartate 4-semialdehyde + H+ + NADPH | cytosol | 1.1.1.3 | WP_076450224.1 | -
Dihydrodipicolinate synthase | L-Aspartate 4-semialdehyde + Pyruvate → 2,3-Dihydrodipicolinate + H+ + 2 H2O | cytosol | - | WP_076444368.1 | -
Dihydrodipicolinate reductase (NADPH) | 2,3-Dihydrodipicolinate + H+ + NADPH → NADP+ + 2,3,4,5-Tetrahydrodipicolinate | cytosol | 1.3.1.26 | WP_076447767.1 | -
Tetrahydrodipicolinate succinylase | H2O + Succinyl-CoA + 2,3,4,5-Tetrahydrodipicolinate → CoA + N-Succinyl-2-L-amino-6-oxoheptanedioate | cytosol | 2.3.1.117 | WP_076447853.1 or WP_076450656.1 | -
Succinyldiaminopimelate transaminase | 2-Oxoglutarate + N-Succinyl-LL-2,6-diaminoheptanedioate ⇌ L-Glutamate + N-Succinyl-2-L-amino-6-oxoheptanedioate | cytosol | 2.6.1.17 | WP_076444416.1 or WP_076445322.1 | -
Succinyl-diaminopimelate desuccinylase | H2O + N-Succinyl-LL-2,6-diaminoheptanedioate → LL-2,6-Diaminoheptanedioate + Succinate | cytosol | 3.5.1.18 | WP_076444737.1 or WP_076447864.1 | -
Diaminopimelate epimerase | LL-2,6-Diaminoheptanedioate ⇌ Meso-2,6-Diaminoheptanedioate | cytosol | 5.1.1.7 | WP_076445571.1 | -
Diaminopimelate decarboxylase | Meso-2,6-Diaminoheptanedioate + H+ → CO2 + L-Lysine | cytosol | 4.1.1.20 | WP_076444149.1 | -
Lysine decarboxylase | H+ + L-Lysine → 1,5-Diaminopentane + CO2 | cytosol | 4.1.1.18 | WP_076445435.1 | -
Threonine synthase | H2O + O-Phospho-L-homoserine → Phosphate + L-Threonine | cytosol | 4.2.3.1 | WP_076448673.1 | -

Genes: WP_076447848.1, WP_076445153.1, WP_076448793.1, WP_076451011.1, WP_076444149.1, WP_076445571.1, WP_076447767.1, WP_076444368.1, WP_076450224.1, WP_076445435.1, WP_076444737.1, WP_076447864.1, WP_076444416.1, WP_076445322.1, WP_076447853.1, WP_076450656.1, WP_076448673.1

Subsystem: Threonine and Lysine Metabolism